G1 phase

Organism: Oryza meyeriana var. granulata
Source: Plant Reactome R-OGR-9640760

Inferred computationally, by protein orthology, from the curated rice pathway; names of forms and residue numbers follow that pathway's proteins.

Part of: Mitosis

Steps (the source gives no order; links and order are inferred where one step's product is used by another):

Step 1. Activation of CDK-activating kinase
Equation: Homologues of CAK + Homologues of CycH-1 => CAK:CycH-1
Takes place in: nucleoplasm
Where:
  Homologues of CAK = any of GrLcomp90919_c0_seq1, GrLcomp93227_c0_seq2, GrLcomp93227_c0_seq1, GrLcomp90919_c0_seq2, GrLcomp93227_c0_seq4, GrLcomp93227_c0_seq3
  Homologues of CycH-1 = any of GrLcomp107945_c0_seq2, GrLcomp107945_c0_seq6, GrLcomp104307_c0_seq1, GrLcomp107945_c0_seq1, GrLcomp104307_c0_seq9, GrLcomp104307_c0_seq4, GrLcomp104307_c0_seq6, GrLcomp104307_c0_seq2, GrLcomp107945_c0_seq3, GrLcomp104307_c0_seq3, GrLcomp104307_c0_seq7, GrLcomp104307_c0_seq11, GrLcomp104307_c0_seq5, GrLcomp107945_c0_seq5, GrLcomp104307_c0_seq10, GrLcomp107945_c0_seq4
  CAK:CycH-1 = complex of Homologues of CAK, Homologues of CycH-1
Followed by: step 3

Step 2. Formation of partially active CDKA:CycD complex
Equation: Homologues of CDKA-1 + Homologues of CycD4-1 => CDKA:CycD
Takes place in: nucleoplasm
Where:
  Homologues of CDKA-1 = any of GrLcomp92460_c0_seq5, GrLcomp105755_c0_seq5, GrLcomp105755_c0_seq1, GrLcomp92460_c0_seq3, GrLcomp105755_c0_seq9, GrLcomp92460_c0_seq1, GrLcomp92460_c0_seq4, GrLcomp105755_c0_seq4, GrLcomp105755_c0_seq3
  Homologues of CycD4-1 = any of GrLcomp108260_c0_seq2, GrLcomp108061_c0_seq11, GrLcomp70505_c0_seq1, GrLcomp108061_c0_seq6, GrLcomp108061_c0_seq9, GrLcomp108061_c0_seq7, GrLcomp108061_c0_seq5, GrLcomp108061_c0_seq2, GrLcomp108061_c0_seq8, GrLcomp87306_c0_seq1, GrLcomp108260_c0_seq1, GrLcomp108061_c0_seq3, GrLcomp108061_c0_seq10, GrLcomp108061_c0_seq4
  CDKA:CycD = complex of Homologues of CDKA-1, Homologues of CycD4-1
Followed by: step 3, step 4

Step 3. Formation of active Phospho-CDKA:CycD complex
Equation: CDKA:CycD + ATP => Phospho-CDKA:CycD + ADP
Takes place in: nucleoplasm
Catalysed by: CAK:CycH-1, cyclin-dependent protein serine/threonine kinase activity (EC 2.7.11.22)
Where:
  Phospho-CDKA:CycD = complex of Homologues of CycD4-1, Homologues of Phospho-CDKA-1
  Homologues of Phospho-CDKA-1 = any of phospho-GrLcomp92460_c0_seq5, phospho-GrLcomp105755_c0_seq5, phospho-GrLcomp105755_c0_seq1, phospho-GrLcomp92460_c0_seq3, phospho-GrLcomp105755_c0_seq9, phospho-GrLcomp92460_c0_seq1, phospho-GrLcomp92460_c0_seq4, phospho-GrLcomp105755_c0_seq4, phospho-GrLcomp105755_c0_seq3
  phospho-GrLcomp92460_c0_seq5: with phosphorylated residue
  phospho-GrLcomp105755_c0_seq5: with phosphorylated residue
  phospho-GrLcomp105755_c0_seq1: with phosphorylated residue
  phospho-GrLcomp92460_c0_seq3: with phosphorylated residue
  phospho-GrLcomp105755_c0_seq9: with phosphorylated residue
  phospho-GrLcomp92460_c0_seq1: with phosphorylated residue
  phospho-GrLcomp92460_c0_seq4: with phosphorylated residue
  phospho-GrLcomp105755_c0_seq4: with phosphorylated residue
  phospho-GrLcomp105755_c0_seq3: with phosphorylated residue

Step 4. Inactivation of CDKA:CycD complex by binding of CDK inhibitors
Equation: Homologues of KRP1 + CDKA:CycD => CDKA:CycD:KRP
Takes place in: nucleoplasm
Where:
  Homologues of KRP1 = any of GrLcomp97234_c0_seq1, GrLcomp61716_c0_seq1, GrLcomp97243_c0_seq1, GrLcomp97234_c0_seq2, GrLcomp63191_c0_seq1
  CDKA:CycD:KRP = complex of Homologues of KRP1, CDKA:CycD

Participating genes (50): GrLcomp104307_c0_seq1, GrLcomp104307_c0_seq10, GrLcomp104307_c0_seq11, GrLcomp104307_c0_seq2, GrLcomp104307_c0_seq3, GrLcomp104307_c0_seq4, GrLcomp104307_c0_seq5, GrLcomp104307_c0_seq6, GrLcomp104307_c0_seq7, GrLcomp104307_c0_seq9, GrLcomp105755_c0_seq1, GrLcomp105755_c0_seq3, GrLcomp105755_c0_seq4, GrLcomp105755_c0_seq5, GrLcomp105755_c0_seq9, GrLcomp107945_c0_seq1, GrLcomp107945_c0_seq2, GrLcomp107945_c0_seq3, GrLcomp107945_c0_seq4, GrLcomp107945_c0_seq5, GrLcomp107945_c0_seq6, GrLcomp108061_c0_seq10, GrLcomp108061_c0_seq11, GrLcomp108061_c0_seq2, GrLcomp108061_c0_seq3, GrLcomp108061_c0_seq4, GrLcomp108061_c0_seq5, GrLcomp108061_c0_seq6, GrLcomp108061_c0_seq7, GrLcomp108061_c0_seq8, GrLcomp108061_c0_seq9, GrLcomp108260_c0_seq1, GrLcomp108260_c0_seq2, GrLcomp61716_c0_seq1, GrLcomp63191_c0_seq1, GrLcomp70505_c0_seq1, GrLcomp87306_c0_seq1, GrLcomp90919_c0_seq1, GrLcomp90919_c0_seq2, GrLcomp92460_c0_seq1, GrLcomp92460_c0_seq3, GrLcomp92460_c0_seq4, GrLcomp92460_c0_seq5, GrLcomp93227_c0_seq1, GrLcomp93227_c0_seq2, GrLcomp93227_c0_seq3, GrLcomp93227_c0_seq4, GrLcomp97234_c0_seq1, GrLcomp97234_c0_seq2, GrLcomp97243_c0_seq1